MapMan bin: Multi-process regulation > circadian clock system > light-dependent circadian clock regulator (XCT)
Species: Beta vulgaris
Database: MapMan bin assignment (PLAZA 5.0)
Identifier: 27.1.9
Parent bin: Multi-process regulation > circadian clock system

Genes assigned to this bin (1):
- EL10Ac9g21438
